One subsystem of EMBL GEMs Halanaerobium kushneri ATCC 700103, a genome-scale metabolic model of Halanaerobium kushneri ATCC 700103: 99 reactions and 118 genes.
The model file names no subsystems; reactions are grouped by the subsystem or pathway that their identifiers have in BiGG, VMH, KEGG or MetaCyc, so a group may be only a fragment of its pathway.

1. 2hh24dd hydratase
   H2O + 2-Hydroxyhepta-2-4-dienedioate -> 2,4-Dihydroxyhept-2-enedioate  (cytosol)
   Genes: WP_084566028.1

2. 2,4-dihydroxyhept-2-ene-1,7-dioic acid aldolase, EC 4.1.2.52
   2,4-Dihydroxyhept-2-enedioate -> Pyruvate + Succinic semialdehyde  (cytosol)

3. 2-dehydro-3-deoxy-6-phosphogalactonate aldolase, EC 4.1.2.55
   2-Dehydro-3-deoxy-D-galactonate 6-phosphate <-> Glyceraldehyde 3-phosphate + Pyruvate  (cytosol)

4. Tagatose-bisphosphate aldolase, EC 4.1.2.40
   D-Tagatose 1,6-biphosphate <-> Dihydroxyacetone phosphate + Glyceraldehyde 3-phosphate  (cytosol)

5. Alkaline phosphatase, EC 3.1.3.2
   Dihydroxyacetone phosphate + H2O -> Dihydroxyacetone + Phosphate  (cytosol)
   Genes: WP_076545565.1

6. Dihydroxyacetone phosphotransferase, EC 2.7.1.121
   Dihydroxyacetone + Phosphoenolpyruvate -> Dihydroxyacetone phosphate + Pyruvate  (cytosol)
   Genes: (WP_076544005.1 and WP_076544033.1 and WP_076545132.1 and WP_076545137.1 and WP_076545610.1) or (WP_076544033.1 and WP_076545132.1 and WP_076545137.1 and WP_076545138.1 and WP_076545610.1)

7. L-fuculose 1-phosphate aldolase, EC 4.1.2.17
   L-Fuculose 1-phosphate <-> Dihydroxyacetone phosphate + L-Lactaldehyde  (cytosol)
   Genes: WP_076543743.1

8. Glycerol-3-phosphate dehydrogenase (NADP), EC 1.1.1.94
   Glycerol 3-phosphate + NADP+ <-> Dihydroxyacetone phosphate + H+ + NADPH  (cytosol)
   Genes: WP_076546032.1

9. Rhamnulose-1-phosphate aldolase, EC 4.1.2.19
   L-Rhamnulose 1-phosphate <-> Dihydroxyacetone phosphate + L-Lactaldehyde  (cytosol)

10. Lactaldehyde dehydrogenase, EC 1.2.1.22
   H2O + L-Lactaldehyde + NAD+ -> 2 H+ + L-Lactate + NADH  (cytosol)
   Genes: WP_076544811.1

11. Lacaldehyde reductase (S-propane-1,2-diol forming), EC 1.1.1.77
   H+ + L-Lactaldehyde + NADH <-> (S)-Propane-1,2-diol + NAD+  (cytosol)
   Genes: WP_084566054.1

12. Methylisocitrate lyase, EC 4.1.3.30
   Methylisocitrate <-> Pyruvate + Succinate  (cytosol)

13. Arabinose-5-phosphate isomerase, EC 5.3.1.13
   D-Ribulose 5-phosphate <-> D-Arabinose 5-phosphate  (cytosol)
   Genes: WP_076546065.1

14. Arbutin 6-phosphate glucohydrolase, EC 3.2.1.86
   Arbutin 6-phosphate + H2O -> D-Glucose 6-phosphate + Hydroquinone  (cytosol)
   Genes: WP_076543805.1

15. Phosphoglucomutase, EC 5.4.2.5
   D-Glucose 1-phosphate <-> D-Glucose 6-phosphate  (cytosol)
   Genes: WP_076544393.1 or WP_076544689.1 or WP_076544764.1 or WP_076545368.1 or WP_076545594.1 or WP_076545924.1

16. Alpha,alpha-trehalose-phosphate synthase (UDP-forming), EC 2.4.1.15
   D-Glucose 6-phosphate + UDPglucose -> H+ + Alpha,alpha'-Trehalose 6-phosphate + UDP  (cytosol)

17. Trehalose-6-phosphate hydrolase, EC 3.2.1.93
   H2O + Alpha,alpha'-Trehalose 6-phosphate -> D-Glucose 6-phosphate + D-Glucose  (cytosol)
   Genes: WP_076545875.1 or WP_084566056.1

18. Xylose isomerase, EC 5.3.1.5
   D-Glucose <-> D-Fructose  (cytosol)
   Genes: WP_076545539.1

19. Hexokinase (D-fructose:ATP), EC 2.7.1.4
   ATP + D-Fructose -> ADP + D-Fructose 6-phosphate + H+  (cytosol)
   Genes: WP_076544251.1 or WP_076544300.1

20. Mannitol-1-phosphate 5-dehydrogenase, EC 1.1.1.17
   D-Mannitol 1-phosphate + NAD+ <-> D-Fructose 6-phosphate + H+ + NADH  (cytosol)
   Genes: WP_076545613.1

21. Mannose-6-phosphate isomerase, EC 5.3.1.8
   D-Mannose 6-phosphate <-> D-Fructose 6-phosphate  (cytosol)
   Genes: WP_076544260.1 or WP_076546070.1

22. Trehalose-phosphatase, EC 3.1.3.12
   H2O + Alpha,alpha'-Trehalose 6-phosphate -> Phosphate + Trehalose  (cytosol)
   Genes: WP_076544926.1

23. Maltose trehalose isomerase, EC 5.4.99.16
   Trehalose <-> Maltose  (cytosol)
   Genes: WP_076544670.1

24. N-acetylmuramate 6-phosphate hydrolase, EC 4.2.1.126
   N-acetylmuramate 6-phosphate + H2O -> N-Acetyl-D-glucosamine 6-phosphate + D-Lactate  (cytosol)
   Genes: WP_076543716.1

25. N-acetylglucosamine-6-phosphate deacetylase, EC 3.5.1.25
   N-Acetyl-D-glucosamine 6-phosphate + H2O -> Acetate + D-Glucosamine 6-phosphate  (cytosol)
   Genes: WP_076545882.1

26. Glucosamine-6-phosphate deaminase, EC 3.5.99.6
   D-Glucosamine 6-phosphate + H2O -> D-Fructose 6-phosphate + Ammonium  (cytosol)
   Genes: WP_076544377.1

27. N-acetylmannosamine 6-phosphate epimerase, EC 5.1.3.9
   N-Acetyl-D-mannosamine 6-phosphate <-> N-Acetyl-D-glucosamine 6-phosphate  (cytosol)

28. Adenosine hydrolase, EC 3.2.2.8
   Adenosine + H2O -> Adenine + D-Ribose  (cytosol)
   Genes: WP_084566188.1

29. Ribokinase, EC 2.7.1.15
   ATP + D-Ribose -> ADP + H+ + Alpha-D-Ribose 5-phosphate  (cytosol)
   Genes: WP_076546082.1 or WP_076546238.1

30. Phosphopentomutase, EC 5.4.2, 5.4.2.2, 5.4.2.7
   Alpha-D-Ribose 1-phosphate <-> Alpha-D-Ribose 5-phosphate  (cytosol)
   Genes: WP_076544714.1 or WP_076545368.1 or WP_076545924.1 or WP_084566064.1

31. Alcohol dehydrogenase (methanol), EC 1.1.1.244
   Methanol + NAD+ <-> Formaldehyde + H+ + NADH  (cytosol)
   Genes: WP_076544850.1

32. Alcohol dehydrogenase (glycerol), EC 1.1.1.72
   D-Glyceraldehyde + H+ + NADH <-> Glycerol + NAD+  (cytosol)
   Genes: WP_084566054.1

33. Glycerol dehydrogenase, EC 1.1.1.6
   Glycerol + NAD+ -> Dihydroxyacetone + H+ + NADH  (cytosol)
   Genes: WP_076545404.1

34. Glycerol kinase, EC 2.7.1.30
   ATP + Glycerol -> ADP + Glycerol 3-phosphate + H+  (cytosol)
   Genes: WP_076544104.1 or WP_076545148.1

35. Alcohol dehydrogenase (butanol), EC 1.1.1, 1.1.1.-
   NAD+ + Butanol <-> Butanal + H+ + NADH  (cytosol)
   Genes: WP_076544811.1 or WP_076544850.1 or WP_084566054.1

36. Allantoate amidohydrolase, EC 3.5.3.9
   Allantoate + 2 H+ + 2 H2O -> CO2 + 2 Ammonium + (-)-Ureidoglycolate  (cytosol)

37. Altronate hydrolase, EC 4.2.1.7
   D-Altronate -> 2-Dehydro-3-deoxy-D-gluconate + H2O  (cytosol)
   Genes: WP_076543846.1

38. 2-dehydro-3-deoxygluconokinase, EC 2.7.1.45
   2-Dehydro-3-deoxy-D-gluconate + ATP -> 2-Dehydro-3-deoxy-D-gluconate 6-phosphate + ADP + H+  (cytosol)
   Genes: WP_076545635.1 or WP_076545636.1

39. N-acetyl-D-mannosamine kinase, EC 2.7.1.60
   N-Acetyl-D-mannosamine + ATP -> N-Acetyl-D-mannosamine 6-phosphate + ADP + H+  (cytosol)
   Genes: WP_076544403.1

40. L-fucose isomerase, EC 5.3.1.3
   D Arabinose <-> D-Ribulose  (cytosol)
   Genes: WP_076543467.1 or WP_076545580.1

41. L-arabinose isomerase, EC 5.3.1.4
   L-Arabinose <-> L-Ribulose  (cytosol)
   Genes: WP_076545513.1

42. L-ribulokinase (L-ribulose), EC 2.7.1.16
   ATP + L-Ribulose -> ADP + H+ + L-Ribulose 5-phosphate  (cytosol)
   Genes: WP_076545515.1 or WP_076545588.1

43. L-ribulose-phosphate 4-epimerase, EC 5.1.3.4
   L-Ribulose 5-phosphate <-> D-Xylulose 5-phosphate  (cytosol)
   Genes: WP_076543743.1 or WP_076545514.1

44. 6-phospho-beta-glucosidase
   H2O + 6pgg c -> D-Glucose 6-phosphate + D-Glucose  (cytosol)
   Genes: WP_076543805.1

45. 3,5-cyclic-nucleotide phosphodiesterase
   H2O + Cyclic diguanosine monophosphate -> H+ + 5-Phosphoguanylyl(3->5)guanosine  (cytosol)
   Genes: WP_076543823.1 or WP_076543895.1 or WP_076544038.1 or WP_076544087.1 or WP_076544100.1 or WP_076544258.1 or WP_076544500.1 or WP_076545204.1 or WP_076545272.1 or WP_076545633.1 or WP_076546210.1 or WP_084566083.1 or WP_084566133.1

46. Cytidine hydrolase, EC 3.2.2.8
   Cytidine + H2O -> Cytosine + D-Ribose  (cytosol)
   Genes: WP_076544699.1 or WP_084566188.1

47. Deoxyribokinase, EC 2.7.1.15
   ATP + Deoxyribose -> 2-Deoxy-D-ribose 5-phosphate + ADP + H+  (cytosol)
   Genes: WP_076545606.1 or WP_076546082.1 or WP_076546238.1

48. Deoxyribose-phosphate aldolase, EC 4.1.2.4
   2-Deoxy-D-ribose 5-phosphate -> Acetaldehyde + Glyceraldehyde 3-phosphate  (cytosol)
   Genes: WP_076544578.1 or WP_076544922.1 or WP_076545590.1

49. Phosphopentomutase 2 (deoxyribose), EC 5.4.2.7
   2-Deoxy-D-ribose 1-phosphate <-> 2-Deoxy-D-ribose 5-phosphate  (cytosol)
   Genes: WP_076544714.1

50. L-fucose isomerase, EC 5.3.1.3
   L-Fucose <-> L-fuculose  (cytosol)
   Genes: WP_076545580.1

51. L-fuculokinase, EC 2.7.1.51
   ATP + L-fuculose -> ADP + L-Fuculose 1-phosphate + H+  (cytosol)

52. Beta-fructofuranosidase, EC 3.2.1.26
   H2O + Sucrose 6-phosphate -> D-Fructose + D-Glucose 6-phosphate  (cytosol)

53. Fructose-1-phosphate kinase, EC 2.7.1.56
   ATP + D-Fructose 1-phosphate -> ADP + D-Fructose 1,6-bisphosphate + H+  (cytosol)
   Genes: WP_076544193.1 or WP_076545192.1 or WP_076545644.1

54. Galactonate dehydratase, EC 4.2.1.6
   D-Galactonate -> 2-Dehydro-3-deoxy-D-galactonate + H2O  (cytosol)
   Genes: WP_076543878.1

55. 2-dehydro-3-deoxygalactonokinase, EC 2.7.1.58
   2-Dehydro-3-deoxy-D-galactonate + ATP -> 2-Dehydro-3-deoxy-D-galactonate 6-phosphate + ADP + H+  (cytosol)

56. A-galactosidase (melibiose), EC 3.2.1.22
   H2O + Melibiose -> D-Galactose + D-Glucose  (cytosol)
   Genes: WP_076543757.1 or WP_076543763.1 or WP_076546257.1

57. Galactokinase, EC 2.7.1.6
   ATP + D-Galactose <-> ADP + Alpha-D-Galactose 1-phosphate + H+  (cytosol)
   Genes: WP_076543752.1

58. Galactitol-1-phosphate dehydrogenase, EC 1.1.1.251, 1.1.1.
   Galactitol 1-phosphate + NAD+ <-> H+ + NADH + D-Tagatose 6-phosphate  (cytosol)
   Genes: WP_076545578.1

59. Phosphofructokinase, EC 2.7.1.56
   ATP + D-Tagatose 6-phosphate -> ADP + H+ + D-Tagatose 1,6-biphosphate  (cytosol)
   Genes: WP_076544839.1 or WP_076546177.1

60. Glycine transaminase, EC 2.6.1.44
   L-Glutamate + Glyoxylate -> 2-Oxoglutarate + Glycine  (cytosol)
   Genes: WP_076546147.1

61. Glucuronate isomerase (D-glucuronate), EC 5.3.1.12
   D-Glucuronate <-> D-Fructuronate  (cytosol)
   Genes: WP_076543847.1

62. Mannonate oxidoreductase, EC 1.1.1.57
   D-Mannonate + NAD+ <-> D-Fructuronate + H+ + NADH  (cytosol)

63. Glucuronate isomerase (D-galacturonate), EC 5.3.1.12
   D-Galacturonate <-> D-Tagaturonate  (cytosol)
   Genes: WP_076543847.1

64. Tagaturonate reductase, EC 1.1.1.58
   D-Altronate + NAD+ <-> H+ + NADH + D-Tagaturonate  (cytosol)
   Genes: WP_076543849.1

65. Hexokinase (D-mannose:ATP), EC 2.7.1.7
   ATP + D-Mannose -> ADP + H+ + D-Mannose 6-phosphate  (cytosol)

66. Phosphomannomutase, EC 5.4.2.8
   D-Mannose 1-phosphate <-> D-Mannose 6-phosphate  (cytosol)
   Genes: WP_076545368.1 or WP_076545924.1 or WP_084566200.1

67. Hydroxypyruvate isomerase, EC 5.3.1.22
   Hydroxypyruvate <-> 2-Hydroxy-3-oxopropanoate  (cytosol)
   Genes: WP_076543766.1

68. Tartronate semialdehyde reductase, EC 1.1.1.60
   2-Hydroxy-3-oxopropanoate + H+ + NADH <-> (R)-Glycerate + NAD+  (cytosol)
   Genes: WP_076545158.1

69. Hydroxypyruvate reductase (NADH), EC 1.1.1.81
   H+ + Hydroxypyruvate + NADH -> (R)-Glycerate + NAD+  (cytosol)
   Genes: WP_076544671.1 or WP_076545623.1 or WP_076546145.1

70. Ketoinositol reductase
   Myo-Inositol + NADP+ <-> H+ + NADPH + 2-Inosose  (cytosol)
   Genes: WP_076543777.1 or WP_076544634.1

71. B-galactosidase, EC 3.2.1.23
   H2O + Lactose -> D-Galactose + D-Glucose  (cytosol)
   Genes: WP_076543747.1 or WP_076543984.1 or WP_076544642.1 or WP_076545549.1

72. B-galactosidase, EC 3.2.1.23
   H2O + Lactose -> D-Galactose + D-Glucose  (periplasm)
   Genes: WP_076544488.1 or WP_076545549.1

73. Lyxose isomerase, EC 5.3.1.-
   L-Lyxose -> L-Xylulose  (cytosol)
   Genes: WP_076543730.1

74. L-xylulokinase, EC 2.7.1.53
   ATP + L-Xylulose -> ADP + H+ + L-Xylulose 5-phosphate  (cytosol)

75. L-xylulose 5-phosphate 3-epimerase, EC 5.1.3.22
   L-Xylulose 5-phosphate -> L-Ribulose 5-phosphate  (cytosol)
   Genes: WP_076545514.1

76. Maltodextrin glucosidase (maltoheptaose), EC 3.2.1.20
   H2O + Maltoheptaose -> D-Glucose + Maltohexaose  (cytosol)
   Genes: WP_076545875.1 or WP_076546257.1

77. Maltodextrin glucosidase (maltohexaose), EC 3.2.1.20
   H2O + Maltohexaose -> D-Glucose + Maltopentaose  (cytosol)
   Genes: WP_076545875.1 or WP_076546257.1

78. Maltodextrin glucosidase (maltopentaose), EC 3.2.1.74
   H2O + Maltopentaose -> D-Glucose + Maltotetraose  (cytosol)
   Genes: WP_076545875.1 or WP_076546257.1

79. Maltodextrin glucosidase (maltotetraose)
   H2O + Maltotetraose -> D-Glucose + Maltotriose  (cytosol)
   Genes: WP_076545875.1 or WP_076546257.1

80. Maltodextrin glucosidase (maltotriose), EC 3.2.1.20
   H2O + Maltotriose -> D-Glucose + Maltose  (cytosol)
   Genes: WP_076545875.1 or WP_076546257.1

81. Methylmalonyl-CoA mutase, EC 5.4.99.2
   Succinyl-CoA -> (R)-Methylmalonyl-CoA  (cytosol)
   Genes: WP_076545744.1 and WP_076545752.1

82. Methylmalonyl-CoA epimerase, EC 5.1.99.1
   (R)-Methylmalonyl-CoA <-> (S)-Methylmalonyl-CoA  (cytosol)
   Genes: WP_076545745.1

83. D-mannonate hydrolyase, EC 4.2.1.8
   D-Mannonate -> 2-Dehydro-3-deoxy-D-gluconate + H2O  (cytosol)
   Genes: WP_076545554.1

84. 2-Oxobutanoate formate lyase, EC 2.3.1.54
   2-Oxobutanoate + CoA -> Formate + Propanoyl-CoA  (cytosol)
   Genes: WP_076543798.1 and WP_076545481.1

85. 2-methylcitrate synthase, EC 2.3.3.5
   H2O + Oxaloacetate + Propanoyl-CoA -> 2-Methylcitrate + CoA + H+  (cytosol)
   Genes: WP_076543343.1

86. 2-methylcitrate dehydratase, EC 4.2.1.79
   2-Methylcitrate -> Cis-2-Methylaconitate + H2O  (cytosol)

87. 2-methylisocitrate dehydratase, EC 4.2.1.99
   Cis-2-Methylaconitate + H2O <-> Methylisocitrate  (cytosol)
   Genes: WP_076544705.1

88. Pyruvate synthase
   2-Oxobutanoate + CoA + Ferredoxin (oxidized form 4:2) <-> CO2 + H+ + Propanoyl-CoA + Ferredoxin (reduced form 4:2)  (cytosol)

89. Phosphate acetyltransferase, EC 2.3.1.8
   Phosphate + Propanoyl-CoA -> CoA + Propanoyl phosphate  (cytosol)
   Genes: WP_076543765.1 or WP_076546119.1

90. Propionate kinase, EC 2.7.2.15
   ADP + Propanoyl phosphate <-> ATP + Propionate (n-C3:0)  (cytosol)
   Genes: WP_076543732.1 or WP_076546120.1

91. Acetate-CoA ligase (ADP-forming), EC 6.2.1.13
   ATP + CoA + Propionate (n-C3:0) -> ADP + Phosphate + Propanoyl-CoA  (cytosol)

92. Phosphoglycolate phosphatase, EC 3.1.3.18
   2-Phosphoglycolate + H2O -> Glycolate + Phosphate  (cytosol)
   Genes: WP_076545594.1

93. L-rhamnose isomerase, EC 5.3.1.14
   L-Rhamnose <-> L-Rhamnulose  (cytosol)
   Genes: WP_076543730.1

94. Rhamnulokinase, EC 2.7.1.5
   ATP + L-Rhamnulose -> ADP + H+ + L-Rhamnulose 1-phosphate  (cytosol)
   Genes: WP_076543731.1

95. Sucrose hydrolyzing enzyme, EC 3.2.1.48
   H2O + Sucrose -> D-Fructose + D-Glucose  (cytosol)
   Genes: WP_076544244.1 or WP_076545875.1

96. UDPglucose 4-epimerase, EC 5.1.3.2
   UDPglucose <-> UDPgalactose  (cytosol)
   Genes: WP_076543753.1 or WP_076543928.1 or WP_076543954.1 or WP_076544889.1 or WP_076545944.1

97. Uridine hydrolase, EC 3.2.2.3
   H2O + Uridine -> D-Ribose + Uracil  (cytosol)
   Genes: WP_076544699.1 or WP_084566188.1

98. Xylose isomerase, EC 5.3.1.5
   D-Xylose <-> D-Xylulose  (cytosol)
   Genes: WP_076545539.1

99. Xylulokinase, EC 2.7.1.17
   ATP + D-Xylulose -> ADP + H+ + D-Xylulose 5-phosphate  (cytosol)
   Genes: WP_076544345.1

Subsystem: Alternate Carbon Metabolism